One subsystem of EMBL GEMs Herbidospora sakaeratensis NBRC 102641, a genome-scale metabolic model of Herbidospora sakaeratensis NBRC 102641: 3 reactions and 4 genes.
The model file names no subsystems; reactions are grouped by the subsystem or pathway that their identifiers have in BiGG, VMH, KEGG or MetaCyc, so a group may be only a fragment of its pathway.

- L-Homoserine + Nicotinamide adenine dinucleotide ⇌ L-Aspartate 4-semialdehyde + H+ + Nicotinamide adenine dinucleotide - reduced in the cytosol. HSDx (EC 1.1.1.3), encoded by WP_083976532.1.
- L-Allo-threonine → Acetaldehyde + Glycine in the cytosol. L-allo-Threonine Aldolase (EC 4.1.2.5), encoded by WP_062339978.1 or WP_083975921.1.
- L-Threonine → Acetaldehyde + Glycine in the cytosol. Threonine aldolase (EC 4.1.2.5), encoded by WP_062333953.1 or WP_062339978.1 or WP_083975921.1.

Genes: WP_083976532.1, WP_062339978.1, WP_083975921.1, WP_062333953.1

Subsystem: Glycine, serine, alanine, and threonine metabolism